3-phosphoinositide biosynthesis in Halopteris paniculata
Subsystem of phaeogem Halopteris paniculata, a genome-scale metabolic model of Halopteris paniculata. It holds 4 reactions and 53 genes.

1. 1-phosphatidylinositol-3-kinase
   a 1-phosphatidyl-1D-myo-inositol + ATP → a 1-phosphatidyl-1D-myo-inositol 3-phosphate + ADP + H+  (cytosol)
   Genes: (H_paniculata_contig907_16904_1) or (H_paniculata_contig6692_14585_1) or (H_paniculata_contig5860_13463_1) or (H_paniculata_contig1452_2708_1 and H_paniculata_contig3163_8529_1) or (H_paniculata_contig9390_17156_1) or (H_paniculata_contig4744_11787_1) or (H_paniculata_contig3404_9095_1) or (H_paniculata_contig4744_11788_1) or (H_paniculata_contig1452_2707_1) or (H_paniculata_contig4868_12000_1) or (H_paniculata_contig1452_2708_1 and H_paniculata_contig9390_17156_1 and H_paniculata_contig3163_8529_1) or (H_paniculata_contig5860_13463_1 and H_paniculata_contig4744_11787_1) or (H_paniculata_contig989_17499_1) or (H_paniculata_contig1685_3837_1) or (H_paniculata_contig1452_2706_1) or (H_paniculata_contig1452_2705_1)

2. 1-phosphatidylinositol-3-phosphate 5-kinase
   a 1-phosphatidyl-1D-myo-inositol 3-phosphate + ATP → 1-phosphatidyl-1D-myo-inositol 3,5-bisphosphate + ADP + H+  (cytosol)
   Genes: (H_paniculata_contig35094_9342_1) or (H_paniculata_contig6409_14221_1) or (H_paniculata_contig1833_4488_1 and H_paniculata_contig15937_3440_1) or (H_paniculata_contig15937_3440_1) or (H_paniculata_contig3702_9769_1) or (H_paniculata_contig1833_4488_1) or (H_paniculata_contig10715_454_1) or (H_paniculata_contig313_8454_1)

3. 1-phosphatidylinositol 4-kinase
   a 1-phosphatidyl-1D-myo-inositol + ATP → ADP + H+ + a 1-phosphatidyl-1D-myo-inositol 4-phosphate  (cytosol)
   Genes: (H_paniculata_contig12256_1437_1) or (H_paniculata_contig7566_15550_1) or (H_paniculata_contig10621_402_1 and H_paniculata_contig27433_7508_1) or (H_paniculata_contig4483_11297_1) or (H_paniculata_contig2115_5531_1) or (H_paniculata_contig5379_12806_1) or (H_paniculata_contig10621_402_1) or (H_paniculata_contig10621_403_1) or (H_paniculata_contig10008_18_1) or (H_paniculata_contig4905_12068_1) or (H_paniculata_contig10008_18_1 and H_paniculata_contig11324_852_1) or (H_paniculata_contig2114_5528_1) or (H_paniculata_contig3981_10321_1)

4. 1-phosphatidylinositol-4-phosphate 5-kinase
   a 1-phosphatidyl-1D-myo-inositol 4-phosphate + ATP → a 1-phosphatidyl-1D-myo-inositol 4,5-bisphosphate + ADP + H+  (cytosol)
   Genes: (H_paniculata_contig13555_2199_1) or (H_paniculata_contig16543_3723_1) or (H_paniculata_contig220_5818_1) or (H_paniculata_contig4364_11090_1) or (H_paniculata_contig27855_7611_1) or (H_paniculata_contig22256_5916_1) or (H_paniculata_contig31460_8496_1 and H_paniculata_contig22256_5916_1) or (H_paniculata_contig27855_7611_1 and H_paniculata_contig3323_8908_1) or (H_paniculata_contig9367_17139_1) or (H_paniculata_contig211_5513_1) or (H_paniculata_contig2130_5593_1) or (H_paniculata_contig31460_8496_1) or (H_paniculata_contig3323_8908_1) or (H_paniculata_contig22263_5919_1) or (H_paniculata_contig4219_10808_1) or (H_paniculata_contig9864_17484_1) or (H_paniculata_contig365_9664_1) or (H_paniculata_contig1475_2836_1) or (H_paniculata_contig3559_9452_1) or (H_paniculata_contig6358_14155_1)

Genes: H_paniculata_contig907_16904_1, H_paniculata_contig6692_14585_1, H_paniculata_contig5860_13463_1, H_paniculata_contig1452_2708_1, H_paniculata_contig3163_8529_1, H_paniculata_contig9390_17156_1, H_paniculata_contig4744_11787_1, H_paniculata_contig3404_9095_1, H_paniculata_contig4744_11788_1, H_paniculata_contig1452_2707_1, H_paniculata_contig4868_12000_1, H_paniculata_contig989_17499_1, H_paniculata_contig1685_3837_1, H_paniculata_contig1452_2706_1, H_paniculata_contig1452_2705_1, H_paniculata_contig12256_1437_1, H_paniculata_contig7566_15550_1, H_paniculata_contig10621_402_1, H_paniculata_contig27433_7508_1, H_paniculata_contig4483_11297_1, H_paniculata_contig2115_5531_1, H_paniculata_contig5379_12806_1, H_paniculata_contig10621_403_1, H_paniculata_contig10008_18_1, H_paniculata_contig4905_12068_1, H_paniculata_contig11324_852_1, H_paniculata_contig2114_5528_1, H_paniculata_contig3981_10321_1, H_paniculata_contig35094_9342_1, H_paniculata_contig6409_14221_1, H_paniculata_contig1833_4488_1, H_paniculata_contig15937_3440_1, H_paniculata_contig3702_9769_1, H_paniculata_contig10715_454_1, H_paniculata_contig313_8454_1, H_paniculata_contig13555_2199_1, H_paniculata_contig16543_3723_1, H_paniculata_contig220_5818_1, H_paniculata_contig4364_11090_1, H_paniculata_contig27855_7611_1, H_paniculata_contig22256_5916_1, H_paniculata_contig31460_8496_1, H_paniculata_contig3323_8908_1, H_paniculata_contig9367_17139_1, H_paniculata_contig211_5513_1, H_paniculata_contig2130_5593_1, H_paniculata_contig22263_5919_1, H_paniculata_contig4219_10808_1, H_paniculata_contig9864_17484_1, H_paniculata_contig365_9664_1, H_paniculata_contig1475_2836_1, H_paniculata_contig3559_9452_1, H_paniculata_contig6358_14155_1